Arginine and proline metabolism in Pseudomonas borbori DSM 17834
Subsystem of EMBL GEMs Pseudomonas borbori DSM 17834, a genome-scale metabolic model of Pseudomonas borbori DSM 17834. It holds 42 reactions and 44 genes.
The model file names no subsystems; reactions are grouped by the subsystem or pathway that their identifiers have in BiGG, VMH, KEGG or MetaCyc, so a group may be only a fragment of its pathway.

reaction | equation | compartment | EC | gene rule | PMID
ACODA: Acetylornithine deacetylase | N2-Acetyl-L-ornithine + H2O → Acetate + Ornithine | cytosol | 3.5.1.16 | WP_090497725.1 or WP_090498126.1 | -
OCBT: Ornithine carbamoyltransferase | Carbamoyl phosphate + Ornithine ⇌ L-Citrulline + H+ + Phosphate | cytosol | 2.1.3.3 | WP_090498579.1 | -
ARGSS: Argininosuccinate synthase | L-Aspartate + ATP + L-Citrulline → AMP + N(omega)-(L-Arginino)succinate + H+ + Diphosphate | cytosol | 6.3.4.5 | WP_090498598.1 | -
ARGSL: Argininosuccinate lyase | N(omega)-(L-Arginino)succinate ⇌ L-Arginine + Fumarate | cytosol | 4.3.2.1 | WP_090499989.1 | -
ARGDC: Arginine decarboxylase | L-Arginine + H+ → Agmatine + CO2 | cytosol | 4.1.1.19 | WP_090501299.1 or WP_090501658.1 | -
AGMT: Agmatinase | Agmatine + H2O → Putrescine + Urea | cytosol | 3.5.3.11 | WP_090498553.1 | -
PTRCTA: Putrescine Transaminase | 2-Oxoglutarate + Putrescine → 4-Aminobutanal + L-Glutamate | cytosol | 2.6.1.82 | - | -
ABUTD: Aminobutyraldehyde dehydrogenase | 4-Aminobutanal + H2O + NAD+ → 4-Aminobutanoate + 2 H+ + NADH | cytosol | 1.2.1.3 | WP_090505262.1 or WP_090506068.1 | -
ABTA: 4-aminobutyrate transaminase | 4-Aminobutanoate + 2-Oxoglutarate → L-Glutamate + Succinic semialdehyde | cytosol | 2.6.1.19 | WP_090497708.1 or WP_090498342.1 | -
ACGS: N-acetylglutamate synthase | Acetyl-CoA + L-Glutamate → N-Acetyl-L-glutamate + CoA + H+ | cytosol | 2.3.1.1 | WP_090498128.1 or WP_090503397.1 | -
ACGK: Acetylglutamate kinase | N-Acetyl-L-glutamate + ATP → N-Acetyl-L-glutamyl 5-phosphate + ADP | cytosol | 2.7.2.8 | WP_090500133.1 | -
AGPR: N-acetyl-g-glutamyl-phosphate reductase | N-Acetyl-L-glutamate 5-semialdehyde + NADP+ + Phosphate ⇌ N-Acetyl-L-glutamyl 5-phosphate + H+ + NADPH | cytosol | 1.2.1.38 | WP_090505842.1 | -
ACOTA: Acetylornithine transaminase | N2-Acetyl-L-ornithine + 2-Oxoglutarate ⇌ N-Acetyl-L-glutamate 5-semialdehyde + L-Glutamate | cytosol | 2.6.1.11 | WP_090499484.1 | -
NACODA: N-acetylornithine deacetylase | N-Acetyl-L-glutamate 5-semialdehyde + H2O → Acetate + L-Glutamate 5-semialdehyde | cytosol | - | WP_090497725.1 | -
G5SADs: L-glutamate 5-semialdehyde dehydratase (spontaneous) | L-Glutamate 5-semialdehyde → 1-Pyrroline-5-carboxylate + H+ + H2O | cytosol | - | none (spontaneous) | -
P5CD: 1-pyrroline-5-carboxylate dehydrogenase | 1-Pyrroline-5-carboxylate + 2 H2O + NAD+ → L-Glutamate + H+ + NADH | cytosol | 1.5.1.12 | WP_090498483.1 | -
GLU5K: Glutamate 5-kinase | ATP + L-Glutamate → ADP + L-Glutamate 5-phosphate | cytosol | 2.7.2.11 | WP_090502243.1 | -
G5SD: Glutamate-5-semialdehyde dehydrogenase | L-Glutamate 5-phosphate + H+ + NADPH → L-Glutamate 5-semialdehyde + NADP+ + Phosphate | cytosol | 1.2.1.41 | WP_090499032.1 | -
UNK3: 2-keto-4-methylthiobutyrate transamination | L-Glutamate + 2-keto-4-methylthiobutyrate → 2-Oxoglutarate + L-Methionine | cytosol | 2.6.1.5, 2.6.1.57 | WP_090505713.1 | -
SOTA: Succinylornithine transaminase | 2-Oxoglutarate + N2-Succinyl-L-ornithine → L-Glutamate + N2-Succinyl-L-glutamate 5-semialdehyde | cytosol | 2.6.1.81 | WP_090499484.1 | -
SGSAD: Succinylglutamic semialdehyde dehydrogenase | H2O + NAD+ + N2-Succinyl-L-glutamate 5-semialdehyde → 2 H+ + NADH + N2-Succinyl-L-glutamate | cytosol | 1.2.1.71 | WP_090499492.1 | -
SGDS: Succinylglutamate desuccinylase | H2O + N2-Succinyl-L-glutamate → L-Glutamate + Succinate | cytosol | 3.5.1.96 | WP_090499498.1 | -
P5CR: Pyrroline-5-carboxylate reductase | 1-Pyrroline-5-carboxylate + 2 H+ + NADPH → NADP+ + L-Proline | cytosol | 1.5.1.2 | WP_090498007.1 | -
PROD2: Proline dehydrogenase | FAD + L-Proline → 1-Pyrroline-5-carboxylate + FADH2 + H+ | cytosol | 1.5.99.8 | WP_090498483.1 | -
SSALx: Succinate-semialdehyde dehydrogenase (NAD) | H2O + NAD+ + Succinic semialdehyde → 2 H+ + NADH + Succinate | cytosol | 1.2.1.24 | WP_090498416.1 or WP_090502351.1 or WP_090504749.1 or WP_090506212.1 | -
SSALy: Succinate-semialdehyde dehydrogenase (NADP) | H2O + NADP+ + Succinic semialdehyde → 2 H+ + NADPH + Succinate | cytosol | 1.2.1.79 | WP_090498340.1 or WP_090502351.1 or WP_090504749.1 or WP_090506212.1 | -
SPMS: Spermidine synthase | S-Adenosylmethioninamine + Putrescine → 5-Methylthioadenosine + H+ + Spermidine | cytosol | 2.5.1.16 | WP_090497484.1 | -
MTAP: 5  methylthioadenosine phosphorylase | 5-Methylthioadenosine + Phosphate → Adenine + 5-Methylthio-5-deoxy-D-ribose 1-phosphate | cytosol | 2.4.2.28 | WP_090497369.1 | -
MTRI: 5-methylthioribose-1-phosphate isomerase | 5-Methylthio-5-deoxy-D-ribose 1-phosphate ⇌ 5-Methylthio-5-deoxy-D-ribulose 1-phosphate | cytosol | 5.3.1.23 | WP_090502505.1 | -
MDRPD: 5-Methylthio-5-deoxy-D-ribulose 1-phosphate dehydratase | 5-Methylthio-5-deoxy-D-ribulose 1-phosphate → H2O + 2,3-diketo-5-methylthio-1-phosphopentane | cytosol | 4.2.1.109 | - | -
DKMPPD2: 2 3 diketo 5 methylthio 1 phosphopentane degradation reaction | 3 H2O + 2,3-diketo-5-methylthio-1-phosphopentane → Formate + 6 H+ + Phosphate + 2-keto-4-methylthiobutyrate | cytosol | - | - | -
ARUH: L Arginine pyruvate transaminase | L-Arginine + Pyruvate ⇌ L-Alanine + 2-Oxoarginine | cytosol | 2.6.1.84 | - | -
OARGDC: Oxoarginine decarboxylase | H+ + 2-Oxoarginine → CO2 + 4-Guanidinobutanal | cytosol | 4.1.1.75 | WP_090502520.1 | -
GDBTALDH: 4 Guanidinobutanoate | H2O + NAD+ + 4-Guanidinobutanal → 2 H+ + NADH + 4 Guanidinobutanoate | cytosol | 1.2.1.54 | WP_090499902.1 | -
GUDBUTNAH: 4-Guanidinobutanoate amidinohydrolase | H2O + 4 Guanidinobutanoate → 4-Aminobutanoate + Urea | cytosol | 3.5.3.7 | WP_090502524.1 | -
AST: Arginine succinyltransferase | L-Arginine + Succinyl-CoA → CoA + H+ + N2-Succinyl-L-arginine | cytosol | 2.3.1.109 | WP_090499487.1 and WP_090499489.1 | -
SADH: Succinylarginine dihydrolase | 2 H+ + 2 H2O + N2-Succinyl-L-arginine → CO2 + 2 Ammonium + N2-Succinyl-L-ornithine | cytosol | 3.5.3.23 | WP_090499494.1 | -
ORNCD: Ornithine cyclodeaminase | Ornithine → Ammonium + L-Proline | cytosol | 4.3.1.12 | WP_090497766.1 | -
ORNDC: Ornithine Decarboxylase | H+ + Ornithine → CO2 + Putrescine | cytosol | 4.1.1.17 | WP_090502740.1 | -
ADMDC: Adenosylmethionine decarboxylase | S-Adenosyl-L-methionine + H+ → S-Adenosylmethioninamine + CO2 | cytosol | 4.1.1.50 | - | -
AMPTASEPG: Aminopeptidase (pro-gly) | H2O + L-Prolinylglycine → Glycine + L-Proline | cytosol | - | WP_090502432.1 or WP_090503551.1 | -
CBPS: Carbamoyl-phosphate synthase (glutamine-hydrolysing) | 2 ATP + L-Glutamine + H2O + Bicarbonate → 2 ADP + Carbamoyl phosphate + L-Glutamate + 2 H+ + Phosphate | cytosol | 6.3.5.5 | WP_090502273.1 and WP_090502276.1 | -

Genes: WP_090497708.1, WP_090498342.1, WP_090505262.1, WP_090506068.1, WP_090500133.1, WP_090498128.1, WP_090503397.1, WP_090497725.1, WP_090498126.1, WP_090499484.1, WP_090498553.1, WP_090505842.1, WP_090502432.1, WP_090503551.1, WP_090501299.1, WP_090501658.1, WP_090499989.1, WP_090498598.1, WP_090499487.1, WP_090499489.1, WP_090502273.1, WP_090502276.1, WP_090499032.1, WP_090499902.1, WP_090502243.1, WP_090502524.1, WP_090497369.1, WP_090502505.1, WP_090502520.1, WP_090498579.1, WP_090497766.1, WP_090502740.1, WP_090498483.1, WP_090498007.1, WP_090499494.1, WP_090499498.1, WP_090499492.1, WP_090497484.1, WP_090498416.1, WP_090502351.1, WP_090504749.1, WP_090506212.1, WP_090498340.1, WP_090505713.1